A KEGG organism pathway
Organism: Pieris napi (green-veined white) (Eukaryotes > Animals > Insects > Lepidoptera)
Genes are placed on KEGG's reference pathway by orthology. The organism may not use every step.

## Reactions
  3-Methyl-2-oxobutanoic acid => L-Valine. L-Valine + 2-Oxoglutarate <=> 3-Methyl-2-oxobutanoic acid + L-Glutamate (R01214, EC 2.6.1.42). Catalysed by branched-chain amino acid aminotransferase: Bcat (125061158).
  (S)-3-Methyl-2-oxopentanoic acid => L-Isoleucine. L-Isoleucine + 2-Oxoglutarate <=> (S)-3-Methyl-2-oxopentanoic acid + L-Glutamate (R02199, EC 2.6.1.42). Catalysed by branched-chain amino acid aminotransferase: Bcat.
  L-Threonine => 2-Oxobutanoate. L-Threonine <=> 2-Oxobutanoate + Ammonia (R00996, EC 4.3.1.19). Catalysed by threonine dehydratase: 125054424, 125054426, 125054428, 125054429, 125054418.
  L-Leucine <=> 4-Methyl-2-oxopentanoate. L-Leucine + 2-Oxoglutarate <=> 4-Methyl-2-oxopentanoate + L-Glutamate (R01090, EC 2.6.1.42). Catalysed by branched-chain amino acid aminotransferase: Bcat.

Name of this pathway: Valine, leucine and isoleucine biosynthesis - Pieris napi (green-veined white)
KEGG pathway pnap00290
Class: Metabolism > Amino acid metabolism
